Peptidoglycan biosynthesis in Thauera aminoaromatica

Class: Cell wall biogenesis. Proteins placed by automatic annotation (unreviewed entries).

Member: D-alanine--D-alanine ligase (EC 6.3.2.4). Genes: ddl (Tmz1t_3425, C4KCS1)
  2 D-alanine + ATP = D-alanyl-D-alanine + ADP + phosphate + H(+) [RHEA:11224]
Member: UDP-N-acetylmuramate dehydrogenase (EC 1.3.1.98). Genes: murB (Tmz1t_0637, C4ZMZ8)
  UDP-N-acetyl-alpha-D-muramate + NADP(+) = UDP-N-acetyl-3-O-(1-carboxyvinyl)-alpha-D-glucosamine + NADPH + H(+) [RHEA:12248]
Member: glutamate racemase (EC 5.1.1.3). Genes: murI (Tmz1t_1238, C4ZLU2)
  L-glutamate = D-glutamate [RHEA:12813]
Member: UDP-N-acetylmuramoyl-L-alanine--D-glutamate ligase (EC 6.3.2.9). Genes: murD (Tmz1t_3429, C4KCS5)
  UDP-N-acetyl-alpha-D-muramoyl-L-alanine + D-glutamate + ATP = UDP-N-acetyl-alpha-D-muramoyl-L-alanyl-D-glutamate + ADP + phosphate + H(+) [RHEA:16429]
Member: UDP-N-acetylglucosamine 1-carboxyvinyltransferase (EC 2.5.1.7). Genes: murA (Tmz1t_0897, C4ZLQ2)
  phosphoenolpyruvate + UDP-N-acetyl-alpha-D-glucosamine = UDP-N-acetyl-3-O-(1-carboxyvinyl)-alpha-D-glucosamine + phosphate [RHEA:18681]
Member: UDP-N-acetylmuramate--L-alanine ligase (EC 6.3.2.8). Genes: murC (Tmz1t_3426, C4KCS2)
  UDP-N-acetyl-alpha-D-muramate + L-alanine + ATP = UDP-N-acetyl-alpha-D-muramoyl-L-alanine + ADP + phosphate + H(+) [RHEA:23372]
Member: UDP-N-acetylmuramoyl-L-alanyl-D-glutamate--2,6-diaminopimelate ligase (EC 6.3.2.13). Genes: murE (Tmz1t_3432, C4KCS8)
  UDP-N-acetyl-alpha-D-muramoyl-L-alanyl-D-glutamate + meso-2,6-diaminopimelate + ATP = UDP-N-acetyl-alpha-D-muramoyl-L-alanyl-gamma-D-glutamyl-meso-2,6-diaminopimelate + ADP + phosphate + H(+) [RHEA:23676]
Member: peptidoglycan glycosyltransferase (EC 2.4.99.28). Genes: mtgA (Tmz1t_3681, C4KC83), ftsW (Tmz1t_3428, C4KCS4), Tmz1t_0833 (C4ZLJ0), mrdB (Tmz1t_0240, C4ZMJ1)
  [GlcNAc-(1->4)-Mur2Ac(oyl-L-Ala-gamma-D-Glu-L-Lys-D-Ala-D-Ala)](n)-di-trans,octa-cis-undecaprenyl diphosphate + beta-D-GlcNAc-(1->4)-Mur2Ac(oyl-L-Ala-gamma-D-Glu-L-Lys-D-Ala-D-Ala)-di-trans,octa-cis-undecaprenyl diphosphate = [GlcNAc-(1->4)-Mur2Ac(oyl-L-Ala-gamma-D-Glu-L-Lys-D-Ala-D-Ala)](n+1)-di-trans,octa-cis-undecaprenyl diphosphate + di-trans,octa-cis-undecaprenyl diphosphate + H(+) [RHEA:23708]
Member: UDP-N-acetylmuramoyl-tripeptide--D-alanyl-D-alanine ligase (EC 6.3.2.10). Genes: murF (Tmz1t_3431, C4KCS7)
  D-alanyl-D-alanine + UDP-N-acetyl-alpha-D-muramoyl-L-alanyl-gamma-D-glutamyl-meso-2,6-diaminopimelate + ATP = UDP-N-acetyl-alpha-D-muramoyl-L-alanyl-gamma-D-glutamyl-meso-2,6-diaminopimeloyl-D-alanyl-D-alanine + ADP + phosphate + H(+) [RHEA:28374]
Member: phospho-N-acetylmuramoyl-pentapeptide-transferase (EC 2.7.8.13). Genes: mraY (Tmz1t_3430, C4KCS6)
  UDP-N-acetyl-alpha-D-muramoyl-L-alanyl-gamma-D-glutamyl-meso-2,6-diaminopimeloyl-D-alanyl-D-alanine + di-trans,octa-cis-undecaprenyl phosphate = di-trans,octa-cis-undecaprenyl diphospho-N-acetyl-alpha-D-muramoyl-L-alanyl-D-glutamyl-meso-2,6-diaminopimeloyl-D-alanyl-D-alanine + UMP [RHEA:28386]
Member: undecaprenyldiphospho-muramoylpentapeptide beta-N-acetylglucosaminyltransferase (EC 2.4.1.227). Genes: murG (Tmz1t_3427, C4KCS3)
  di-trans,octa-cis-undecaprenyl diphospho-N-acetyl-alpha-D-muramoyl-L-alanyl-D-glutamyl-meso-2,6-diaminopimeloyl-D-alanyl-D-alanine + UDP-N-acetyl-alpha-D-glucosamine = di-trans,octa-cis-undecaprenyl diphospho-[N-acetyl-alpha-D-glucosaminyl-(1->4)]-N-acetyl-alpha-D-muramoyl-L-alanyl-D-glutamyl-meso-2,6-diaminopimeloyl-D-alanyl-D-alanine + UDP + H(+) [RHEA:31227]
Other members. Genes: Tmz1t_2508 (C4K9N4), murJ (Tmz1t_2679, C4KA55), ftsI (Tmz1t_3433, C4KCS9), Tmz1t_1800 (C4ZKN5), mrdA (Tmz1t_0239, C4ZMJ0), Tmz1t_0242 (C4ZMJ3)
